A KEGG organism pathway
Organism: Streptococcus pseudoporcinus (Prokaryotes > Bacteria > Bacilli > Streptococcus)
Projected from a reference pathway through KEGG orthologs, so not all of it need apply to this organism.

## Reactions
UDP-N-acetyl-alpha-D-glucosamine => UDP-N-acetyl-3-(1-carboxyvinyl)-D-glucosamine. Phosphoenolpyruvate + UDP-N-acetyl-alpha-D-glucosamine <=> UDP-N-acetyl-3-(1-carboxyvinyl)-D-glucosamine + Orthophosphate (R00660, EC 2.5.1.7). Catalysed by UDP-N-acetylglucosamine 1-carboxyvinyltransferase: murZ (NCTC13786_00631), murA1 (NCTC13786_01990).
UDP-N-acetyl-3-(1-carboxyvinyl)-D-glucosamine => UDP-N-acetylmuramate. UDP-N-acetylmuramate + NAD+ <=> UDP-N-acetyl-3-(1-carboxyvinyl)-D-glucosamine + NADH + H+ (R03191, EC 1.3.1.98). Catalysed by UDP-N-acetylmuramate dehydrogenase: murB (NCTC13786_00152).
UDP-N-acetylmuramate => UDP-N-acetylmuramoyl-L-alanine. ATP + UDP-N-acetylmuramate + L-Alanine <=> ADP + Orthophosphate + UDP-N-acetylmuramoyl-L-alanine (R03193, EC 6.3.2.8). Catalysed by UDP-N-acetylmuramate--alanine ligase: murC (NCTC13786_01689).
UDP-N-acetylmuramoyl-L-alanine => UDP-N-acetylmuramoyl-L-alanyl-D-glutamate. ATP + UDP-N-acetylmuramoyl-L-alanine + D-Glutamate <=> ADP + Orthophosphate + UDP-N-acetylmuramoyl-L-alanyl-D-glutamate (R02783, EC 6.3.2.9). Catalysed by UDP-N-acetylmuramoylalanine--D-glutamate ligase: murD (NCTC13786_00709).
UDP-N-acetylmuramoyl-L-alanyl-D-glutamate => UDP-N-acetylmuramoyl-L-alanyl-gamma-D-glutamyl-L-lysine. ATP + UDP-N-acetylmuramoyl-L-alanyl-D-glutamate + L-Lysine <=> ADP + Orthophosphate + UDP-N-acetylmuramoyl-L-alanyl-gamma-D-glutamyl-L-lysine (R02786, EC 6.3.2.7). Catalysed by UDP-N-acetylmuramoyl-L-alanyl-D-glutamate-L-lysine ligase: murE (NCTC13786_01732).
UDP-N-acetylmuramoyl-L-alanyl-gamma-D-glutamyl-L-lysine + D-Alanyl-D-alanine => UDPMurNAc(oyl-L-Ala-D-gamma-Glu-L-Lys-D-Ala-D-Ala). ATP + UDP-N-acetylmuramoyl-L-alanyl-gamma-D-glutamyl-L-lysine + D-Alanyl-D-alanine <=> ADP + Orthophosphate + UDPMurNAc(oyl-L-Ala-D-gamma-Glu-L-Lys-D-Ala-D-Ala) (R04573, EC 6.3.2.10). Catalysed by UDP-N-acetylmuramoyl-tripeptide--D-alanyl-D-alanine ligase: murF (NCTC13786_00671).
UDPMurNAc(oyl-L-Ala-D-gamma-Glu-L-Lys-D-Ala-D-Ala) + di-trans,poly-cis-Undecaprenyl phosphate => MurAc(oyl-L-Ala-D-gamma-Glu-L-Lys-D-Ala-D-Ala)-diphospho-undecaprenol. UDPMurNAc(oyl-L-Ala-D-gamma-Glu-L-Lys-D-Ala-D-Ala) + di-trans,poly-cis-Undecaprenyl phosphate <=> UMP + MurAc(oyl-L-Ala-D-gamma-Glu-L-Lys-D-Ala-D-Ala)-diphospho-undecaprenol (R05629, EC 2.7.8.13). Catalysed by phospho-N-acetylmuramoyl-pentapeptide-transferase: mraY (NCTC13786_01615).
MurAc(oyl-L-Ala-D-gamma-Glu-L-Lys-D-Ala-D-Ala)-diphospho-undecaprenol => Undecaprenyl-diphospho-N-acetylmuramoyl-(N-acetylglucosamine)-L-alanyl-gamma-D-glutamyl-L-lysyl-D-alanyl-D-alanine. MurAc(oyl-L-Ala-D-gamma-Glu-L-Lys-D-Ala-D-Ala)-diphospho-undecaprenol + UDP-N-acetyl-alpha-D-glucosamine <=> Undecaprenyl-diphospho-N-acetylmuramoyl-(N-acetylglucosamine)-L-alanyl-gamma-D-glutamyl-L-lysyl-D-alanyl-D-alanine + UDP (R05662, EC 2.4.1.227). Catalysed by UDP-N-acetylglucosamine--N-acetylmuramyl-(pentapeptide) pyrophosphoryl-undecaprenol N-acetylglucosamine transferase: murG (NCTC13786_00708).
Undecaprenyl-diphospho-N-acetylmuramoyl-(N-acetylglucosamine)-L-alanyl-gamma-D-glutamyl-L-lysyl-D-alanyl-D-alanine => Undecaprenyl-diphospho-N-acetylmuramoyl-(N-acetylglucosamine)-L-alanyl-D-isoglutaminyl-L-lysyl-D-alanyl-D-alanine. ATP + Undecaprenyl-diphospho-N-acetylmuramoyl-(N-acetylglucosamine)-L-alanyl-gamma-D-glutamyl-L-lysyl-D-alanyl-D-alanine + Ammonia <=> ADP + Orthophosphate + Undecaprenyl-diphospho-N-acetylmuramoyl-(N-acetylglucosamine)-L-alanyl-D-isoglutaminyl-L-lysyl-D-alanyl-D-alanine (R05030, EC 6.3.5.13). Catalysed by lipid II isoglutaminyl synthase (glutamine-hydrolysing): NCTC13786_00404; lipid II isoglutaminyl synthase (glutamine-hydrolysing): NCTC13786_00403.
Undecaprenyl-diphospho-N-acetylmuramoyl-(N-acetylglucosamine)-L-alanyl-gamma-D-glutamyl-L-lysyl-D-alanyl-D-alanine => Undecaprenyl-diphospho-N-acetylmuramoyl-(N-acetylglucosamine)-L-alanyl-gamma-D-glutamyl-L-lysyl-(L-alanyl)-D-alanyl-D-alanine. L-Alanyl-tRNA + Undecaprenyl-diphospho-N-acetylmuramoyl-(N-acetylglucosamine)-L-alanyl-gamma-D-glutamyl-L-lysyl-D-alanyl-D-alanine <=> tRNA(Ala) + Undecaprenyl-diphospho-N-acetylmuramoyl-(N-acetylglucosamine)-L-alanyl-gamma-D-glutamyl-L-lysyl-(L-alanyl)-D-alanyl-D-alanine (R08779, EC 2.3.2.10). Catalysed by serine/alanine adding enzyme: murM_1 (NCTC13786_00865), murM_2 (NCTC13786_00965), murM_3 (NCTC13786_01918).
Undecaprenyl-diphospho-N-acetylmuramoyl-(N-acetylglucosamine)-L-alanyl-gamma-D-glutamyl-L-lysyl-(L-alanyl)-D-alanyl-D-alanine => Undecaprenyl-diphospho-N-acetylmuramoyl-(N-acetylglucosamine)-L-alanyl-gamma-D-glutamyl-L-lysyl-(L-alanyl-L-alanyl)-D-alanyl-D-alanine. L-Alanyl-tRNA + Undecaprenyl-diphospho-N-acetylmuramoyl-(N-acetylglucosamine)-L-alanyl-gamma-D-glutamyl-L-lysyl-(L-alanyl)-D-alanyl-D-alanine <=> tRNA(Ala) + Undecaprenyl-diphospho-N-acetylmuramoyl-(N-acetylglucosamine)-L-alanyl-gamma-D-glutamyl-L-lysyl-(L-alanyl-L-alanyl)-D-alanyl-D-alanine (R08780, EC 2.3.2.-). Catalysed by alanine adding enzyme: murN (NCTC13786_01917).
UDP-N-acetylmuramoyl-L-alanyl-gamma-D-glutamyl-meso-2,6-diaminopimelate + D-Alanyl-D-alanine => UDP-N-acetylmuramoyl-L-alanyl-D-glutamyl-6-carboxy-L-lysyl-D-alanyl-D-alanine. ATP + UDP-N-acetylmuramoyl-L-alanyl-gamma-D-glutamyl-meso-2,6-diaminopimelate + D-Alanyl-D-alanine <=> ADP + Orthophosphate + UDP-N-acetylmuramoyl-L-alanyl-D-glutamyl-6-carboxy-L-lysyl-D-alanyl-D-alanine (R04617, EC 6.3.2.10). Catalysed by UDP-N-acetylmuramoyl-tripeptide--D-alanyl-D-alanine ligase: murF.
UDP-N-acetylmuramoyl-L-alanyl-D-glutamyl-6-carboxy-L-lysyl-D-alanyl-D-alanine + di-trans,poly-cis-Undecaprenyl phosphate => Undecaprenyl-diphospho-N-acetylmuramoyl-L-alanyl-D-glutamyl-meso-2,6-diaminopimeloyl-D-alanyl-D-alanine. UDP-N-acetylmuramoyl-L-alanyl-D-glutamyl-6-carboxy-L-lysyl-D-alanyl-D-alanine + di-trans,poly-cis-Undecaprenyl phosphate <=> UMP + Undecaprenyl-diphospho-N-acetylmuramoyl-L-alanyl-D-glutamyl-meso-2,6-diaminopimeloyl-D-alanyl-D-alanine (R05630, EC 2.7.8.13). Catalysed by phospho-N-acetylmuramoyl-pentapeptide-transferase: mraY.
Undecaprenyl-diphospho-N-acetylmuramoyl-L-alanyl-D-glutamyl-meso-2,6-diaminopimeloyl-D-alanyl-D-alanine => Undecaprenyl-diphospho-N-acetylmuramoyl-(N-acetylglucosamine)-L-alanyl-D-glutamyl-meso-2,6-diaminopimeloyl-D-alanyl-D-alanine. Undecaprenyl-diphospho-N-acetylmuramoyl-L-alanyl-D-glutamyl-meso-2,6-diaminopimeloyl-D-alanyl-D-alanine + UDP-N-acetyl-alpha-D-glucosamine <=> Undecaprenyl-diphospho-N-acetylmuramoyl-(N-acetylglucosamine)-L-alanyl-D-glutamyl-meso-2,6-diaminopimeloyl-D-alanyl-D-alanine + UDP (R05032, EC 2.4.1.227). Catalysed by UDP-N-acetylglucosamine--N-acetylmuramyl-(pentapeptide) pyrophosphoryl-undecaprenol N-acetylglucosamine transferase: murG.
UDP-N-acetyl-3-(1-carboxyvinyl)-D-glucosamine => UDP-N-acetylmuramate. UDP-N-acetylmuramate + NADP+ <=> UDP-N-acetyl-3-(1-carboxyvinyl)-D-glucosamine + NADPH + H+ (R03192, EC 1.3.1.98). Catalysed by UDP-N-acetylmuramate dehydrogenase: murB.
D-Alanine <=> D-Alanyl-D-alanine. ATP + 2 D-Alanine <=> ADP + Orthophosphate + D-Alanyl-D-alanine (R01150, EC 6.3.2.4). Catalysed by D-alanine-D-alanine ligase: ddlA (NCTC13786_00672).
di-trans,poly-cis-Undecaprenol => di-trans,poly-cis-Undecaprenyl phosphate. ATP + di-trans,poly-cis-Undecaprenol <=> ADP + di-trans,poly-cis-Undecaprenyl phosphate (R05626, EC 2.7.1.66). Catalysed by undecaprenol kinase: dgk (NCTC13786_01799).
trans,trans-Farnesyl diphosphate => di-trans,poly-cis-Undecaprenyl diphosphate. trans,trans-Farnesyl diphosphate + 8 Isopentenyl diphosphate <=> di-trans,poly-cis-Undecaprenyl diphosphate + 8 Diphosphate (R06447, EC 2.5.1.31). Catalysed by undecaprenyl diphosphate synthase: uppS (NCTC13786_00903).
di-trans,poly-cis-Undecaprenyl diphosphate => di-trans,poly-cis-Undecaprenyl phosphate. di-trans,poly-cis-Undecaprenyl diphosphate + H2O <=> di-trans,poly-cis-Undecaprenyl phosphate + Orthophosphate (R05627, EC 3.6.1.27). Catalysed by undecaprenyl-diphosphatase: uppP (NCTC13786_00817).

## Other genes on the map
pbpA (NCTC13786_01626): penicillin-binding protein 1A [K05366; EC 2.4.99.28, 3.4.16.4]
pbp2A (NCTC13786_01310): penicillin-binding protein 2a [K12555; EC 2.4.99.28, 3.4.16.4]
ftsW (NCTC13786_01914): cell cycle protein, FtsW/RodA/SpoVE family [K03588; EC 2.4.99.28]
rodA (NCTC13786_01966): peptidoglycan biosynthesis protein [K05837; EC 2.4.99.28]
dacA_1 (NCTC13786_00798): D-alanyl-D-alanine carboxypeptidase [K07258; EC 3.4.16.4]
dacA_2 (NCTC13786_00799): D-alanyl-D-alanine carboxypeptidase [K07258; EC 3.4.16.4]
NCTC13786_01531: D-alanyl-D-alanine carboxypeptidase [K07260; EC 3.4.17.14]
pbp1B (NCTC13786_01070): penicillin-binding protein 1B [K03693]
penA (NCTC13786_00674): penicillin-binding protein, transpeptidase domain protein [K00687]
pbpX (NCTC13786_01614): penicillin binding protein 2x [K12556]

Name of this pathway: Peptidoglycan biosynthesis - Streptococcus pseudoporcinus
KEGG pathway spsu00550
Class: Metabolism > Glycan biosynthesis and metabolism
